LPS core biosynthesis in Oricola thermophila

Class: Bacterial outer membrane biogenesis. Proteins placed by automatic annotation (unreviewed entries).

Member: lipid IVA 3-deoxy-D-manno-octulosonic acid transferase (EC 2.4.99.12). Genes: waaA (HTY61_12425, A0A6N1VF66)
  lipid IVA (E. coli) + CMP-3-deoxy-beta-D-manno-octulosonate = alpha-Kdo-(2->6)-lipid IVA (E. coli) + CMP + H(+) [RHEA:28066]
